Path2Models BMID000000140938: Alanine, aspartate and glutamate metabolism
Organism: Paramecium tetraurelia strain d4-2
21 reactions and 29 genes.
The model assigns no subsystems; reactions are grouped by the KEGG pathway of their KEGG reaction, so a group may be only a fragment of its pathway. Arrows are two-way because the pipeline did not curate directions.

- AMP + fumarate(2-) <-> N(6)-(1,2-dicarboxylatoethyl)-AMP(4-) in the intracellular. N6-(1,2-dicarboxyethyl)AMP AMP-lyase (fumarate-forming) (EC 4.3.2.2), encoded by GSPATT00014038001 or GSPATT00027974001.
- H(+) + IMP(2-) + L-aspartate(1-) + GTP <-> 2 H(+) + GDP(2-) + N(6)-(1,2-dicarboxylatoethyl)-AMP(4-) + phosphate in the intracellular. IMP:L-aspartate ligase (GDP-forming) (EC 6.3.4.4), encoded by GSPATT00004603001.
- 2 H(+) + succinate(2-) + NADPH <-> 4-oxobutanoate + H2O + NADP(+) in the intracellular. Succinate-semialdehyde:NADP+ oxidoreductase (EC 1.2.1.16, 1.2.1.79), encoded by GSPATT00018412001 or GSPATT00018879001.
- H2O + NADP(+) + L-glutamate <-> H(+) + NH4(+) + 2-oxoglutarate + NADPH in the intracellular. L-Glutamate:NADP+ oxidoreductase (deaminating) (EC 1.4.1.13, 1.4.1.2, 1.4.1.3, 1.4.1.4), encoded by GSPATT00012182001 or GSPATT00031334001 or GSPATT00023219001.
- oxaloacetate + L-glutamate <-> 2-oxoglutarate + L-aspartate(1-) in the intracellular. L-Aspartate:2-oxoglutarate aminotransferase (EC 2.6.1.1), encoded by GSPATT00011187001 or GSPATT00023219001 or GSPATT00023966001 or GSPATT00022590001 or GSPATT00033336001 or GSPATT00036698001.
- pyruvate + L-glutamate <-> 2-oxoglutarate + L-alanine zwitterion in the intracellular. L-Alanine:2-oxoglutarate aminotransferase (EC 2.6.1.2), encoded by GSPATT00022590001 or GSPATT00033336001 or GSPATT00036698001 or GSPATT00011187001 or GSPATT00023219001 or GSPATT00023966001.
- H2O + NAD(+) + L-glutamate <-> H(+) + NADH(2-) + NH4(+) + 2-oxoglutarate in the intracellular. L-glutamate:NAD+ oxidoreductase (deaminating) (EC 1.4.1.2, 1.4.1.3, 1.4.1.4), encoded by GSPATT00012182001 or GSPATT00031334001 or GSPATT00023219001.
- H(+) + NADH(2-) + 2-oxoglutarate + L-glutamine zwitterion <-> NAD(+) + 2 L-glutamate in the intracellular. L-glutamate:NAD+ oxidoreductase (transaminating) (EC 1.4.1.14), encoded by GSPATT00012182001 or GSPATT00023219001 or GSPATT00031334001.
- H2O + ATP + L-glutamine zwitterion + L-aspartate(1-) <-> H(+) + diphosphate(3-) + AMP + L-asparagine zwitterion + L-glutamate in the intracellular. L-aspartate:L-glutamine amido-ligase (AMP-forming) (EC 6.3.5.4), encoded by GSPATT00000284001 or GSPATT00000832001 or GSPATT00008656001 or PTMB.233.
- H(+) + diphosphate(3-) + AMP + L-asparagine zwitterion <-> NH4(+) + ATP + L-aspartate(1-) in the intracellular. L-aspartate:ammonia ligase (AMP-forming) (EC 6.3.1.1, 6.3.5.4), encoded by GSPATT00000284001 or GSPATT00000832001 or GSPATT00008656001 or PTMB.233.
- NH4(+) + L-aspartate(1-) <-> L-asparagine zwitterion + H2O in the intracellular. L-Asparagine amidohydrolase (EC 3.5.1.1, 3.5.1.38, 3.5.5.4), encoded by GSPATT00000284001 or GSPATT00000832001 or GSPATT00008656001 or PTMB.233.
- pyruvate + L-aspartate(1-) <-> L-alanine zwitterion + oxaloacetate in the intracellular. L-alanine:oxaloacetate aminotransferase (EC 2.6.1.12), encoded by GSPATT00022590001 or GSPATT00033336001 or GSPATT00036698001.
- pyruvate + glycine <-> L-alanine zwitterion + glyoxylate in the intracellular. L-Alanine:glyoxylate aminotransferase (EC 2.6.1.44), encoded by GSPATT00022590001 or GSPATT00033336001 or GSPATT00036698001.
- H2O + L-alanine zwitterion + NAD(+) <-> H(+) + NADH(2-) + NH4(+) + pyruvate in the intracellular. L-Alanine:NAD+ oxidoreductase (deaminating) (EC 1.4.1.1), encoded by GSPATT00022590001 or GSPATT00033336001 or GSPATT00036698001.
- 2 H(+) + NADH(2-) + succinate(2-) <-> 4-oxobutanoate + H2O + NAD(+) in the intracellular. Succinate-semialdehyde:NAD+ oxidoreductase (EC 1.2.1.16, 1.2.1.24), encoded by GSPATT00018412001 or GSPATT00018879001.
- 2 H2O + (S)-1-pyrroline-5-carboxylate + NAD(+) <-> H(+) + NADH(2-) + L-glutamate in the intracellular. (S)-1-pyrroline-5-carboxylate:NAD+ oxidoreductase (EC 1.5.1.-, 1.5.1.12), encoded by GSPATT00008519001 or GSPATT00010303001 or GSPATT00012906001.
- H(+) + L-glutamine zwitterion + ADP + phosphate <-> NH4(+) + ATP + L-glutamate in the intracellular. L-Glutamate:ammonia ligase (ADP-forming) (EC 6.3.1.2), encoded by GSPATT00007607001 or GSPATT00015124001 or GSPATT00023194001 or GSPATT00023993001 or GSPATT00025766001 or GSPATT00036927001 or GSPATT00037957001.
- 2 H2O + (S)-1-pyrroline-5-carboxylate + NADP(+) <-> H(+) + NADPH + L-glutamate in the intracellular. (S)-1-pyrroline-5-carboxylate:NADP+ oxidoreductase (EC 1.5.1.12), encoded by GSPATT00008519001 or GSPATT00010303001 or GSPATT00012906001.
- L-glutamine zwitterion + beta-D-fructofuranose 6-phosphate(2-) <-> 2-ammonio-2-deoxy-D-glucopyranose 6-phosphate(1-) + L-glutamate in the intracellular. L-glutamine:D-fructose-6-phosphate isomerase (deaminating) (EC 2.6.1.16), encoded by GSPATT00023959001 or GSPATT00025676001.
- H2O + L-glutamine zwitterion <-> NH4(+) + L-glutamate in the intracellular. L-Glutamine amidohydrolase (EC 1.4.1.13, 1.4.7.1, 3.5.1.2, 3.5.1.38, 4.3.3.6, 6.3.5.4, 6.3.5.5), encoded by GSPATT00007607001 or GSPATT00015124001 or GSPATT00023194001 or GSPATT00023993001 or GSPATT00025766001 or GSPATT00036927001 or GSPATT00037957001.
- H(+) + 2-oxoglutarate + L-glutamine zwitterion + NADPH <-> NADP(+) + 2 L-glutamate in the intracellular. L-Glutamate:NADP+ oxidoreductase (transaminating) (EC 1.4.1.13), encoded by GSPATT00012182001 or GSPATT00023219001 or GSPATT00031334001.